Pathway: Glycolysis / Gluconeogenesis - Vagococcus teuberi
KEGG pathway vte00010
Organism: Vagococcus teuberi (Prokaryotes > Bacteria > Bacilli > Vagococcus)
Genes are placed on KEGG's reference pathway by orthology. The organism may not use every step.
Class: Metabolism > Carbohydrate metabolism

Glycolysis is the process of converting glucose into pyruvate and generating small amounts of ATP (energy) and NADH (reducing power). It is a central pathway that produces important precursor metabolites: six-carbon compounds of glucose-6P and fructose-6P and three-carbon compounds of glycerone-P, glyceraldehyde-3P, glycerate-3P, phosphoenolpyruvate, and pyruvate. Acetyl-CoA, another important precursor metabolite, is produced by oxidative decarboxylation of pyruvate. When the enzyme genes of this pathway are examined in completely sequenced genomes, the reaction steps of three-carbon compounds from glycerone-P to pyruvate form a conserved core module, which is found in almost all organisms and which sometimes contains operon structures in bacterial genomes. Gluconeogenesis is a synthesis pathway of glucose from noncarbohydrate precursors. It is essentially a reversal of glycolysis with minor variations of alternative paths.

Glycolysis, core module involving three-carbon compounds (module M00002, complete in this genome):
1. Glycerone phosphate <=> D-Glyceraldehyde 3-phosphate. D-Glyceraldehyde 3-phosphate <=> Glycerone phosphate (R01015, EC 5.3.1.1). Catalysed by triosephosphate isomerase (TIM): BHY08_06585.
2. D-Glyceraldehyde 3-phosphate <=> 3-Phospho-D-glyceroyl phosphate. D-Glyceraldehyde 3-phosphate + Orthophosphate + NAD+ <=> 3-Phospho-D-glyceroyl phosphate + NADH + H+ (R01061, EC 1.2.1.12). Catalysed by glyceraldehyde 3-phosphate dehydrogenase (phosphorylating): BHY08_06595.
3. 3-Phospho-D-glyceroyl phosphate <=> 3-Phospho-D-glycerate. ATP + 3-Phospho-D-glycerate <=> ADP + 3-Phospho-D-glyceroyl phosphate (R01512, EC 2.7.2.3). Catalysed by phosphoglycerate kinase: BHY08_06590.
4. 3-Phospho-D-glycerate <=> 2-Phospho-D-glycerate. 2-Phospho-D-glycerate <=> 3-Phospho-D-glycerate (R01518, EC 5.4.2.11, 5.4.2.12). Catalysed by 2,3-bisphosphoglycerate-dependent phosphoglycerate mutase: gpmA (BHY08_10275); 2,3-bisphosphoglycerate-independent phosphoglycerate mutase: BHY08_06580.
5. 2-Phospho-D-glycerate <=> Phosphoenolpyruvate. 2-Phospho-D-glycerate <=> Phosphoenolpyruvate + H2O (R00658, EC 4.2.1.11). Catalysed by enolase 1/2/3: BHY08_06575.
6. Phosphoenolpyruvate => Pyruvate. ATP + Pyruvate <=> ADP + Phosphoenolpyruvate (R00200, EC 2.7.1.40). Catalysed by pyruvate kinase: BHY08_06265.

Pyruvate oxidation, pyruvate => acetyl-CoA (module M00307, complete in this genome):
1. Pyruvate + Thiamin diphosphate => 2-(alpha-Hydroxyethyl)thiamine diphosphate. Pyruvate + Thiamin diphosphate <=> 2-(alpha-Hydroxyethyl)thiamine diphosphate + CO2 (R00014, EC 1.2.4.1). Catalysed by pyruvate dehydrogenase E1 component subunit alpha: BHY08_08235; pyruvate dehydrogenase E1 component subunit beta: BHY08_08230.
2. 2-(alpha-Hydroxyethyl)thiamine diphosphate + Enzyme N6-(lipoyl)lysine <=> [Dihydrolipoyllysine-residue acetyltransferase] S-acetyldihydrolipoyllysine + Thiamin diphosphate (R03270, EC 1.2.4.1). Catalysed by pyruvate dehydrogenase E1 component subunit alpha: BHY08_08235; pyruvate dehydrogenase E1 component subunit beta: BHY08_08230.
3. [Dihydrolipoyllysine-residue acetyltransferase] S-acetyldihydrolipoyllysine <=> Acetyl-CoA + Enzyme N6-(dihydrolipoyl)lysine. Acetyl-CoA + Enzyme N6-(dihydrolipoyl)lysine <=> CoA + [Dihydrolipoyllysine-residue acetyltransferase] S-acetyldihydrolipoyllysine (R02569, EC 2.3.1.12). Catalysed by pyruvate dehydrogenase E2 component (dihydrolipoyllysine-residue acetyltransferase): BHY08_08225.
Alternative to steps 1-3: Pyruvate => Acetyl-CoA. Pyruvate + CoA + NAD+ <=> Acetyl-CoA + CO2 + NADH + H+ (R00209, EC 1.2.1.104). Catalysed by pyruvate dehydrogenase E1 component subunit alpha: BHY08_08235; pyruvate dehydrogenase E1 component subunit beta: BHY08_08230; dihydrolipoyl dehydrogenase: BHY08_04490, BHY08_08220; pyruvate dehydrogenase E2 component (dihydrolipoyllysine-residue acetyltransferase): BHY08_08225. Alternatively: 2 Reduced ferredoxin + Acetyl-CoA + CO2 + 2 H+ <=> 2 Oxidized ferredoxin + Pyruvate + CoA (R01196, EC 1.2.7.1). Catalysed by pyruvate-ferredoxin/flavodoxin oxidoreductase: BHY08_08075. Alternatively: Pyruvate + CoA + Oxidized flavodoxin <=> Acetyl-CoA + CO2 + Reduced flavodoxin (R10866, EC 1.2.8.1). Catalysed by pyruvate-ferredoxin/flavodoxin oxidoreductase: BHY08_08075.
4. Enzyme N6-(dihydrolipoyl)lysine <=> Enzyme N6-(lipoyl)lysine. Enzyme N6-(dihydrolipoyl)lysine + NAD+ <=> Enzyme N6-(lipoyl)lysine + NADH + H+ (R07618, EC 1.8.1.4). Catalysed by dihydrolipoyl dehydrogenase: BHY08_04490, BHY08_08220.

Glycolysis (Embden-Meyerhof pathway), glucose => pyruvate (module M00001, partly present):
1. alpha-D-Glucose => alpha-D-Glucose 6-phosphate. ATP + alpha-D-Glucose <=> ADP + alpha-D-Glucose 6-phosphate (R01786, EC 2.7.1.2). Catalysed by glucokinase: BHY08_05790.
2. alpha-D-Glucose 6-phosphate <=> D-Fructose 6-phosphate. Reaction R13199. No gene is listed for this step.
3. D-Fructose 6-phosphate => D-Fructose 1,6-bisphosphate. ATP + D-Fructose 6-phosphate <=> ADP + D-Fructose 1,6-bisphosphate (R00756, EC 2.7.1.11). Catalysed by 6-phosphofructokinase 1: BHY08_06270.
4. D-Fructose 1,6-bisphosphate <=> Glycerone phosphate + D-Glyceraldehyde 3-phosphate (R01068, EC 4.1.2.13). Catalysed by fructose-bisphosphate aldolase, class I: BHY08_07095; fructose-bisphosphate aldolase, class II: BHY08_03715.
5. Glycerone phosphate <=> D-Glyceraldehyde 3-phosphate. Reaction R01015 (BHY08_06585), as in step 1 of module M00002.
6. D-Glyceraldehyde 3-phosphate <=> 3-Phospho-D-glyceroyl phosphate. Reaction R01061 (BHY08_06595), as in step 2 of module M00002.
7. 3-Phospho-D-glyceroyl phosphate <=> 3-Phospho-D-glycerate. Reaction R01512 (BHY08_06590), as in step 3 of module M00002.
8. 3-Phospho-D-glycerate <=> 2-Phospho-D-glycerate. Reaction R01518 (gpmA, BHY08_06580), as in step 4 of module M00002.
9. 2-Phospho-D-glycerate <=> Phosphoenolpyruvate. Reaction R00658 (BHY08_06575), as in step 5 of module M00002.
10. Phosphoenolpyruvate => Pyruvate. Reaction R00200 (BHY08_06265), as in step 6 of module M00002.

Further reactions:
D-Fructose 1,6-bisphosphate => D-Fructose 6-phosphate. D-Fructose 1,6-bisphosphate + H2O <=> D-Fructose 6-phosphate + Orthophosphate (R00762, EC 3.1.3.11). Catalysed by fructose-1,6-bisphosphatase III: BHY08_02580.
alpha-D-Glucose <=> beta-D-Glucose (R01602, EC 5.1.3.3). Catalysed by aldose 1-epimerase: BHY08_03155.
beta-D-Glucose => beta-D-Glucose 6-phosphate. ATP + beta-D-Glucose <=> ADP + beta-D-Glucose 6-phosphate (R01600, EC 2.7.1.2). Catalysed by glucokinase: BHY08_05790.
Pyruvate <=> Phosphoenolpyruvate. ATP + Pyruvate + Orthophosphate <=> AMP + Phosphoenolpyruvate + Diphosphate (R00206, EC 2.7.9.1). Catalysed by pyruvate, orthophosphate dikinase: BHY08_04015.
Acetaldehyde <=> Acetate. Acetaldehyde + NAD+ + H2O <=> Acetate + NADH + H+ (R00710, EC 1.2.1.3). Catalysed by aldehyde dehydrogenase (NAD+): BHY08_01060, BHY08_03710.
(S)-Lactate <=> Pyruvate. (S)-Lactate + NAD+ <=> Pyruvate + NADH + H+ (R00703, EC 1.1.1.27). Catalysed by L-lactate dehydrogenase: BHY08_00385.
Ethanol <=> Acetaldehyde. Ethanol + NAD+ <=> Acetaldehyde + NADH + H+ (R00754, EC 1.1.1.1). Catalysed by S-(hydroxymethyl)glutathione dehydrogenase / alcohol dehydrogenase: BHY08_10625; acetaldehyde dehydrogenase / alcohol dehydrogenase: BHY08_08775.
D-Glucose 1-phosphate <=> alpha-D-Glucose 6-phosphate (R00959, EC 5.4.2.2). Catalysed by phosphoglucomutase: BHY08_01800, BHY08_06130.
D-Glucose => alpha-D-Glucose 6-phosphate. Protein N(pi)-phospho-L-histidine + D-Glucose <=> Protein histidine + alpha-D-Glucose 6-phosphate (R02738, EC 2.7.1.199). Catalysed by sugar PTS system EIIA component: BHY08_07435; glucose PTS system EIICB or EIICBA component: BHY08_07440.
Salicin => Salicin 6-phosphate. Protein N(pi)-phospho-L-histidine + Salicin <=> Protein histidine + Salicin 6-phosphate (R04394, EC 2.7.1.-). Catalysed by sugar PTS system EIIA component: BHY08_07435.
Salicin 6-phosphate => beta-D-Glucose 6-phosphate. Salicin 6-phosphate + H2O <=> Salicyl alcohol + beta-D-Glucose 6-phosphate (R05134, EC 3.2.1.86). Catalysed by 6-phospho-beta-glucosidase: BHY08_01050, BHY08_02780, BHY08_04460, BHY08_09205.
Arbutin => Arbutin 6-phosphate. Protein N(pi)-phospho-L-histidine + Arbutin <=> Protein histidine + Arbutin 6-phosphate (R05132, EC 2.7.1.-). Catalysed by sugar PTS system EIIA component: BHY08_07435.
Arbutin 6-phosphate => beta-D-Glucose 6-phosphate. Arbutin 6-phosphate + H2O <=> Hydroquinone + beta-D-Glucose 6-phosphate (R05133, EC 3.2.1.86). Catalysed by 6-phospho-beta-glucosidase: BHY08_01050, BHY08_02780, BHY08_04460, BHY08_09205.

Modules complete in this genome:
Glycolysis, core module involving three-carbon compounds (M00002)
Pyruvate oxidation, pyruvate => acetyl-CoA (M00307)
